# Purine metabolism - Escherichia sp. E4742
KEGG pathway esz00230
Organism: Escherichia sp. E4742 (Prokaryotes > Bacteria > Enterobacteria > Escherichia)
Genes are placed on KEGG's reference pathway by orthology. The organism may not use every step.
Class: Metabolism > Nucleotide metabolism

## De novo purine biosynthesis, PRPP + glutamine => IMP (module M00048, complete in this genome)
1) 5-Phospho-alpha-D-ribose 1-diphosphate + L-Glutamine => 5-Phosphoribosylamine. 5-Phosphoribosylamine + Diphosphate + L-Glutamate <=> L-Glutamine + 5-Phospho-alpha-D-ribose 1-diphosphate + H2O (R01072, EC 2.4.2.14). Catalysed by amidophosphoribosyltransferase: purF (FEM44_01740).
2) 5-Phosphoribosylamine => 5'-Phosphoribosylglycinamide. ATP + 5-Phosphoribosylamine + Glycine <=> ADP + Orthophosphate + 5'-Phosphoribosylglycinamide (R04144, EC 6.3.4.13). Catalysed by phosphoribosylamine---glycine ligase: purD (FEM44_11760).
3) 5'-Phosphoribosylglycinamide => 5'-Phosphoribosyl-N-formylglycinamide. 10-Formyltetrahydrofolate + 5'-Phosphoribosylglycinamide <=> Tetrahydrofolate + 5'-Phosphoribosyl-N-formylglycinamide (R04325, EC 2.1.2.2). Catalysed by phosphoribosylglycinamide formyltransferase 1: purN (FEM44_02470). Alternatively: Formate + ATP + 5'-Phosphoribosylglycinamide <=> ADP + Orthophosphate + 5'-Phosphoribosyl-N-formylglycinamide (R06974, EC 6.3.1.21). Catalysed by phosphoribosylglycinamide formyltransferase 2: purT (FEM44_24150).
4) 5'-Phosphoribosyl-N-formylglycinamide => 2-(Formamido)-N1-(5'-phosphoribosyl)acetamidine. ATP + 5'-Phosphoribosyl-N-formylglycinamide + L-Glutamine + H2O <=> ADP + Orthophosphate + 2-(Formamido)-N1-(5'-phosphoribosyl)acetamidine + L-Glutamate (R04463, EC 6.3.5.3). Catalysed by phosphoribosylformylglycinamidine synthase: purL (FEM44_02775).
5) 2-(Formamido)-N1-(5'-phosphoribosyl)acetamidine => Aminoimidazole ribotide. ATP + 2-(Formamido)-N1-(5'-phosphoribosyl)acetamidine <=> ADP + Orthophosphate + Aminoimidazole ribotide (R04208, EC 6.3.3.1). Catalysed by phosphoribosylformylglycinamidine cyclo-ligase: purM (FEM44_02465).
6) Aminoimidazole ribotide => 5-Carboxyamino-1-(5-phospho-D-ribosyl)imidazole. ATP + Aminoimidazole ribotide + HCO3- <=> ADP + Orthophosphate + 5-Carboxyamino-1-(5-phospho-D-ribosyl)imidazole (R07404, EC 6.3.4.18). Catalysed by 5-(carboxyamino)imidazole ribonucleotide synthase: purK (FEM44_17180).
7) 5-Carboxyamino-1-(5-phospho-D-ribosyl)imidazole <=> 1-(5-Phospho-D-ribosyl)-5-amino-4-imidazolecarboxylate (R07405, EC 5.4.99.18). Catalysed by 5-(carboxyamino)imidazole ribonucleotide mutase: purE (FEM44_17185).
8) 1-(5-Phospho-D-ribosyl)-5-amino-4-imidazolecarboxylate <=> 1-(5'-Phosphoribosyl)-5-amino-4-(N-succinocarboxamide)-imidazole. ATP + 1-(5-Phospho-D-ribosyl)-5-amino-4-imidazolecarboxylate + L-Aspartate <=> ADP + Orthophosphate + 1-(5'-Phosphoribosyl)-5-amino-4-(N-succinocarboxamide)-imidazole (R04591, EC 6.3.2.6). Catalysed by phosphoribosylaminoimidazole-succinocarboxamide synthase: purC (FEM44_02410).
9) 1-(5'-Phosphoribosyl)-5-amino-4-(N-succinocarboxamide)-imidazole <=> 1-(5'-Phosphoribosyl)-5-amino-4-imidazolecarboxamide. 1-(5'-Phosphoribosyl)-5-amino-4-(N-succinocarboxamide)-imidazole <=> Fumarate + 1-(5'-Phosphoribosyl)-5-amino-4-imidazolecarboxamide (R04559, EC 4.3.2.2). Catalysed by adenylosuccinate lyase: purB (FEM44_20805).
10) 1-(5'-Phosphoribosyl)-5-amino-4-imidazolecarboxamide => 1-(5'-Phosphoribosyl)-5-formamido-4-imidazolecarboxamide. 10-Formyltetrahydrofolate + 1-(5'-Phosphoribosyl)-5-amino-4-imidazolecarboxamide <=> Tetrahydrofolate + 1-(5'-Phosphoribosyl)-5-formamido-4-imidazolecarboxamide (R04560, EC 2.1.2.3). Catalysed by phosphoribosylaminoimidazolecarboxamide formyltransferase / IMP cyclohydrolase: purH (FEM44_11765).
11) 1-(5'-Phosphoribosyl)-5-formamido-4-imidazolecarboxamide <=> IMP. IMP + H2O <=> 1-(5'-Phosphoribosyl)-5-formamido-4-imidazolecarboxamide (R01127, EC 3.5.4.10). Catalysed by phosphoribosylaminoimidazolecarboxamide formyltransferase / IMP cyclohydrolase: purH.

## Adenine ribonucleotide degradation, AMP => Urate (module M00958, complete in this genome)
1) AMP => IMP. Reaction R00181. No gene is listed for this step.
2) IMP => Inosine. IMP + H2O <=> Inosine + Orthophosphate (R01126, EC 3.1.3.5, 3.1.3.-). Catalysed by 5'-nucleotidase: nagD (FEM44_17775); 5'/3'-nucleotidase: surE (FEM44_03610); 5'-nucleotidase / UDP-sugar diphosphatase: FEM44_16945; GMP/IMP 5'-nucleotidase: FEM44_07945.
3) From the substrate of step 1: AMP => Adenosine. AMP + H2O <=> Adenosine + Orthophosphate (R00183, EC 3.1.3.5). Catalysed by 5'-nucleotidase: nagD; 5'/3'-nucleotidase: surE; 5'-nucleotidase / UDP-sugar diphosphatase: FEM44_16945.
4) Adenosine => Inosine. Adenosine + H2O <=> Inosine + Ammonia (R01560, EC 3.5.4.4). Catalysed by adenosine deaminase: FEM44_23040; purine-nucleoside/S-methyl-5'-thioadenosine phosphorylase / adenosine deaminase: pgeF (FEM44_02975).
5) Inosine <=> Hypoxanthine. Inosine + Orthophosphate <=> Hypoxanthine + alpha-D-Ribose 1-phosphate (R01863, EC 2.4.2.1). Catalysed by purine-nucleoside phosphorylase: xapA (FEM44_02095); purine-nucleoside phosphorylase: deoD (FEM44_14425); purine-nucleoside/S-methyl-5'-thioadenosine phosphorylase / adenosine deaminase: pgeF; purine/pyrimidine-nucleoside phosphorylase: ppnP (FEM44_16495).
6) Hypoxanthine => Xanthine. Hypoxanthine + NAD+ + H2O <=> Xanthine + NADH + H+ (R01768, EC 1.17.1.4). Catalysed by xanthine dehydrogenase molybdenum-binding subunit: xdhA (FEM44_04195); xanthine dehydrogenase FAD-binding subunit: xdhB (FEM44_04200); xanthine dehydrogenase iron-sulfur-binding subunit: xdhC (FEM44_04205).
7) Xanthine => Urate. Xanthine + NAD+ + H2O <=> Urate + NADH + H+ (R02103, EC 1.17.1.4). Catalysed by xanthine dehydrogenase molybdenum-binding subunit: xdhA; xanthine dehydrogenase FAD-binding subunit: xdhB; xanthine dehydrogenase iron-sulfur-binding subunit: xdhC.

## Guanine ribonucleotide biosynthesis, IMP => GDP,GTP (module M00050, complete in this genome)
1) IMP => Xanthosine 5'-phosphate. IMP + NAD+ + H2O <=> Xanthosine 5'-phosphate + NADH + H+ (R01130, EC 1.1.1.205). Catalysed by IMP dehydrogenase: guaB (FEM44_02515).
2) Xanthosine 5'-phosphate => GMP. ATP + Xanthosine 5'-phosphate + Ammonia <=> AMP + Diphosphate + GMP (R01230, EC 6.3.5.2). Catalysed by GMP synthase (glutamine-hydrolysing): guaA (FEM44_02510). Alternatively: ATP + Xanthosine 5'-phosphate + L-Glutamine + H2O <=> AMP + Diphosphate + GMP + L-Glutamate (R01231, EC 6.3.5.2). Catalysed by GMP synthase (glutamine-hydrolysing): guaA.
3) GMP <=> GDP. ATP + GMP <=> ADP + GDP (R00332, EC 2.7.4.8). Catalysed by guanylate kinase: FEM44_10815.
4) GDP <=> GTP. ATP + GDP <=> ADP + GTP (R00330, EC 2.7.4.6). Catalysed by nucleoside-diphosphate kinase: FEM44_02580.

## Adenine ribonucleotide biosynthesis, IMP => ADP,ATP (module M00049, complete in this genome)
1) IMP => N6-(1,2-Dicarboxyethyl)-AMP. GTP + IMP + L-Aspartate <=> GDP + Orthophosphate + N6-(1,2-Dicarboxyethyl)-AMP (R01135, EC 6.3.4.4). Catalysed by adenylosuccinate synthase: purA (FEM44_13550).
2) N6-(1,2-Dicarboxyethyl)-AMP => AMP. N6-(1,2-Dicarboxyethyl)-AMP <=> Fumarate + AMP (R01083, EC 4.3.2.2). Catalysed by adenylosuccinate lyase: purB.
3) AMP <=> ADP. ATP + AMP <=> 2 ADP (R00127, EC 2.7.4.3). Catalysed by adenylate kinase: FEM44_16910.
4) ADP <=> ATP. ATP + NDP <=> ADP + Nucleoside triphosphate (R00331, EC 2.7.4.6). Catalysed by nucleoside-diphosphate kinase: FEM44_02580.

## Deoxyribonucleotide biosynthesis, ADP/GDP/CDP/UDP => dATP/dGTP/dCTP/dUTP (module M00053, complete in this genome)
1) ADP => dADP. dADP + Thioredoxin disulfide + H2O <=> Thioredoxin + ADP (R02017, EC 1.17.4.1). Catalysed by ribonucleoside-diphosphate reductase alpha chain: nrdA (FEM44_01365), nrdE (FEM44_03215); ribonucleoside-diphosphate reductase beta chain: nrdB (FEM44_01370), nrdF (FEM44_03220).
2) dADP <=> dATP. ATP + dADP <=> ADP + dATP (R01137, EC 2.7.4.6). Catalysed by nucleoside-diphosphate kinase: FEM44_02580.
3) New starting compound: GDP => dGDP. dGDP + Thioredoxin disulfide + H2O <=> GDP + Thioredoxin (R02019, EC 1.17.4.1). Catalysed by ribonucleoside-diphosphate reductase alpha chain: nrdA, nrdE; ribonucleoside-diphosphate reductase beta chain: nrdB, nrdF.
4) dGDP <=> dGTP. ATP + dGDP <=> ADP + dGTP (R01857, EC 2.7.4.6). Catalysed by nucleoside-diphosphate kinase: FEM44_02580.
5) New starting compound: CDP => dCDP. dCDP + Thioredoxin disulfide + H2O <=> Thioredoxin + CDP (R02024, EC 1.17.4.1). Catalysed by ribonucleoside-diphosphate reductase alpha chain: nrdA, nrdE; ribonucleoside-diphosphate reductase beta chain: nrdB, nrdF.
6) dCDP => dCTP. ATP + dCDP <=> ADP + dCTP (R02326, EC 2.7.4.6). Catalysed by nucleoside-diphosphate kinase: FEM44_02580.
7) New starting compound: UDP => dUDP. dUDP + Thioredoxin disulfide + H2O <=> Thioredoxin + UDP (R02018, EC 1.17.4.1). Catalysed by ribonucleoside-diphosphate reductase alpha chain: nrdA, nrdE; ribonucleoside-diphosphate reductase beta chain: nrdB, nrdF.
8) dUDP => dUTP. ATP + dUDP <=> ADP + dUTP (R02331, EC 2.7.4.6). Catalysed by nucleoside-diphosphate kinase: FEM44_02580.

## Guanine ribonucleotide degradation, GMP => Urate (module M00959, complete in this genome)
1) GMP => Guanosine. GMP + H2O <=> Guanosine + Orthophosphate (R01227, EC 3.1.3.5, 3.1.3.-). Catalysed by 5'-nucleotidase: nagD; 5'/3'-nucleotidase: surE; 5'-nucleotidase / UDP-sugar diphosphatase: FEM44_16945; GMP/IMP 5'-nucleotidase: FEM44_07945.
2) Guanosine <=> Guanine. Guanosine + Orthophosphate <=> Guanine + alpha-D-Ribose 1-phosphate (R02147, EC 2.4.2.1). Catalysed by purine-nucleoside phosphorylase: xapA; purine-nucleoside phosphorylase: deoD; purine-nucleoside/S-methyl-5'-thioadenosine phosphorylase / adenosine deaminase: pgeF; purine/pyrimidine-nucleoside phosphorylase: ppnP.
3) Guanine => Xanthine. Guanine + H2O <=> Xanthine + Ammonia (R01676, EC 3.5.4.3). Catalysed by guanine deaminase: guaD (FEM44_04280).
4) Xanthine => Urate. Reaction R02103 (xdhA, xdhB, xdhC), as in step 7 of module M00958.

## Further reactions
- (S)-Allantoin <=> Allantoate. (S)-Allantoin + H2O <=> Allantoate (R02425, EC 3.5.2.5). Catalysed by allantoinase: allB (FEM44_17130).
- D-Ribose 5-phosphate => 5-Phospho-alpha-D-ribose 1-diphosphate. ATP + D-Ribose 5-phosphate <=> AMP + 5-Phospho-alpha-D-ribose 1-diphosphate (R01049, EC 2.7.6.1). Catalysed by ribose-phosphate pyrophosphokinase: FEM44_21030.
- 1-(5'-Phosphoribosyl)-5-amino-4-imidazolecarboxamide <=> 5-Amino-4-imidazolecarboxyamide. 1-(5'-Phosphoribosyl)-5-amino-4-imidazolecarboxamide + Diphosphate <=> 5-Amino-4-imidazolecarboxyamide + 5-Phospho-alpha-D-ribose 1-diphosphate (R04378, EC 2.4.2.7). Catalysed by adenine phosphoribosyltransferase: FEM44_16885.
- AMP => Adenine. AMP + H2O <=> Adenine + D-Ribose 5-phosphate (R00182, EC 3.2.2.4). Catalysed by AMP nucleosidase: amn (FEM44_24820); pyrimidine/purine-5'-nucleotide nucleosidase: ppnN (FEM44_03855).
- Adenine => Hypoxanthine. Adenine + H2O <=> Hypoxanthine + Ammonia (R01244, EC 3.5.4.2). Catalysed by adenine deaminase: adeD (FEM44_10310).
- Hypoxanthine => IMP. IMP + Diphosphate <=> Hypoxanthine + 5-Phospho-alpha-D-ribose 1-diphosphate (R01132, EC 2.4.2.8). Catalysed by hypoxanthine phosphoribosyltransferase: FEM44_15105.
- Adenine <=> Deoxyadenosine. Deoxyadenosine + Orthophosphate <=> Adenine + 2-Deoxy-D-ribose 1-phosphate (R02557, EC 2.4.2.1). Catalysed by purine-nucleoside phosphorylase: xapA; purine-nucleoside phosphorylase: deoD.
- dAMP <=> dADP. ATP + dAMP <=> ADP + dADP (R01547, EC 2.7.4.3). Catalysed by adenylate kinase: FEM44_16910.
- dAMP <=> Deoxyadenosine. dAMP + H2O <=> Deoxyadenosine + Orthophosphate (R02088, EC 3.1.3.5, 3.1.3.89). Catalysed by 5'-nucleotidase: nagD; 5'/3'-nucleotidase: surE; 5'-deoxynucleotidase: FEM44_01635; 5'-nucleotidase / UDP-sugar diphosphatase: FEM44_16945.
- Deoxyadenosine => Deoxyinosine. Deoxyadenosine + H2O <=> Deoxyinosine + Ammonia (R02556, EC 3.5.4.4). Catalysed by adenosine deaminase: FEM44_23040.
- Deoxyinosine <=> Hypoxanthine. Deoxyinosine + Orthophosphate <=> Hypoxanthine + 2-Deoxy-D-ribose 1-phosphate (R02748, EC 2.4.2.1). Catalysed by purine-nucleoside phosphorylase: xapA; purine-nucleoside phosphorylase: deoD.
- AMP <=> Adenine. AMP + Diphosphate <=> Adenine + 5-Phospho-alpha-D-ribose 1-diphosphate (R00190, EC 2.4.2.7). Catalysed by adenine phosphoribosyltransferase: FEM44_16885.
- Inosine <=> IMP. ATP + Inosine <=> ADP + IMP (R01131, EC 2.7.1.73). Catalysed by inosine kinase: FEM44_16925.
- Adenosine <=> Adenine. Adenosine + Orthophosphate <=> Adenine + alpha-D-Ribose 1-phosphate (R01561, EC 2.4.2.1). Catalysed by purine-nucleoside phosphorylase: xapA; purine-nucleoside phosphorylase: deoD; purine-nucleoside/S-methyl-5'-thioadenosine phosphorylase / adenosine deaminase: pgeF; purine/pyrimidine-nucleoside phosphorylase: ppnP.
- Xanthine => Xanthosine 5'-phosphate. Xanthosine 5'-phosphate + Diphosphate <=> Xanthine + 5-Phospho-alpha-D-ribose 1-diphosphate (R02142, EC 2.4.2.22, 2.4.2.8). Catalysed by hypoxanthine phosphoribosyltransferase: FEM44_15105; xanthine phosphoribosyltransferase: FEM44_16020.
- Xanthosine 5'-phosphate => Xanthosine. Xanthosine 5'-phosphate + H2O <=> Xanthosine + Orthophosphate (R02719, EC 3.1.3.5). Catalysed by 5'-nucleotidase: nagD; 5'/3'-nucleotidase: surE; 5'-nucleotidase / UDP-sugar diphosphatase: FEM44_16945.
- Xanthosine <=> Xanthine. Xanthosine + Orthophosphate <=> Xanthine + alpha-D-Ribose 1-phosphate (R02297, EC 2.4.2.1). Catalysed by purine-nucleoside phosphorylase: xapA; purine-nucleoside phosphorylase: deoD; purine/pyrimidine-nucleoside phosphorylase: ppnP.
- Allantoate => (S)-Ureidoglycine. Allantoate + H2O <=> (S)-Ureidoglycine + Ammonia + CO2 (R02423, EC 3.5.3.9). Catalysed by allantoate deiminase: allC (FEM44_17150).
- (S)-Ureidoglycine => (S)-Ureidoglycolate. (S)-Ureidoglycine + H2O <=> (S)-Ureidoglycolate + Ammonia (R05554, EC 3.5.3.26). Catalysed by (S)-ureidoglycine aminohydrolase: allE (FEM44_17145).
- (S)-Ureidoglycolate <=> Urea + Glyoxylate. (S)-Ureidoglycolate <=> Glyoxylate + Urea (R00776, EC 4.3.2.3). Catalysed by ureidoglycolate lyase: allA (FEM44_17100).
- (S)-Ureidoglycolate => Oxalureate. (S)-Ureidoglycolate + NAD+ <=> Oxalureate + NADH + H+ (R02935, EC 1.1.1.350). Catalysed by ureidoglycolate dehydrogenase (NAD+): allD (FEM44_17155).
- Carbamoyl phosphate => HCO3- + Ammonia. ATP + Ammonia + HCO3- <=> ADP + Carbamoyl phosphate + H2O (R00150, EC 2.7.2.2). Catalysed by carbamate kinase: arcC (FEM44_04235), arcC (FEM44_09495), FEM44_16185, FEM44_17175.
- (S)-Ureidoglycolate => Oxalureate. (S)-Ureidoglycolate + NADP+ <=> Oxalureate + NADPH + H+ (R02936, EC 1.1.1.154). Catalysed by ureidoglycolate dehydrogenase (NAD+): allD.
- P1,P4-Bis(5'-adenosyl)tetraphosphate => ADP. P1,P4-Bis(5'-adenosyl)tetraphosphate + H2O <=> 2 ADP (R00125, EC 3.6.1.41). Catalysed by bis(5'-nucleosyl)-tetraphosphatase (symmetrical): apaH (FEM44_14740).
- ATP => AMP. ATP + H2O <=> AMP + Diphosphate (R00087, EC 3.6.1.9). Catalysed by nucleoside triphosphate diphosphatase: mazG (FEM44_03810).
- ATP => 3',5'-Cyclic AMP. ATP <=> 3',5'-Cyclic AMP + Diphosphate (R00089, EC 4.6.1.1). Catalysed by adenylate cyclase, class 1: cyaA (FEM44_09645).
- 3',5'-Cyclic AMP => AMP. 3',5'-Cyclic AMP + H2O <=> AMP (R00191, EC 3.1.4.53). Catalysed by 3',5'-cyclic-AMP phosphodiesterase: cpdA (FEM44_06230).
- ATP => dATP. ATP + Formate <=> dATP + CO2 + H2O (R11634, EC 1.1.98.6). Catalysed by ribonucleoside-triphosphate reductase (formate): nrdD (FEM44_13900).
- GMP => IMP. IMP + Ammonia + NADP+ <=> GMP + NADPH + H+ (R01134, EC 1.7.1.7). Catalysed by GMP reductase: guaC (FEM44_15000).
- GMP <=> Guanosine. ATP + Guanosine <=> ADP + GMP (R01228, EC 2.7.1.73). Catalysed by inosine kinase: FEM44_16925.
- Guanine => GMP. GMP + Diphosphate <=> Guanine + 5-Phospho-alpha-D-ribose 1-diphosphate (R01229, EC 2.4.2.22, 2.4.2.8). Catalysed by hypoxanthine phosphoribosyltransferase: FEM44_15105; xanthine phosphoribosyltransferase: FEM44_16020.
- dGTP => dGMP. dGTP + H2O <=> dGMP + Diphosphate (R01855, EC 3.6.1.-). Catalysed by XTP/dITP diphosphohydrolase: FEM44_04670.
- dGMP <=> Deoxyguanosine. dGMP + H2O <=> Deoxyguanosine + Orthophosphate (R01968, EC 3.1.3.5, 3.1.3.89). Catalysed by 5'-nucleotidase: nagD; 5'/3'-nucleotidase: surE; 5'-deoxynucleotidase: FEM44_01635; 5'-nucleotidase / UDP-sugar diphosphatase: FEM44_16945.
- dGMP <=> dGDP. ATP + dGMP <=> ADP + dGDP (R02090, EC 2.7.4.8). Catalysed by guanylate kinase: FEM44_10815.
- N6-Succino-2-amino-2'-deoxyadenylate => dZMP. N6-Succino-2-amino-2'-deoxyadenylate <=> dZMP + Fumarate (R12851, EC 4.3.2.2). Catalysed by adenylosuccinate lyase: purB.
- dZMP => dZDP. dZMP + ATP <=> dZDP + ADP (R12852, EC 2.7.4.8). Catalysed by guanylate kinase: FEM44_10815.
- dZDP => dZTP. dZDP + ATP <=> dZTP + ADP (R12853, EC 2.7.4.6). Catalysed by nucleoside-diphosphate kinase: FEM44_02580.
- Deoxyguanosine <=> Guanine. Deoxyguanosine + Orthophosphate <=> Guanine + 2-Deoxy-D-ribose 1-phosphate (R01969, EC 2.4.2.1). Catalysed by purine-nucleoside phosphorylase: xapA; purine-nucleoside phosphorylase: deoD.
- dGTP => Deoxyguanosine. dGTP + H2O <=> Deoxyguanosine + Triphosphate (R01856, EC 3.1.5.1). Catalysed by dGTPase: FEM44_15285.
- GTP => GMP. GTP + H2O <=> GMP + Diphosphate (R00426, EC 3.6.1.9). Catalysed by nucleoside triphosphate diphosphatase: mazG.
- GTP => Guanosine 3'-diphosphate 5'-triphosphate. ATP + GTP <=> AMP + Guanosine 3'-diphosphate 5'-triphosphate (R00429, EC 2.7.6.5). Catalysed by GTP pyrophosphokinase: relA (FEM44_03815); GTP diphosphokinase / guanosine-3',5'-bis(diphosphate) 3'-diphosphatase: spoT (FEM44_10805).
- Guanosine 3'-diphosphate 5'-triphosphate <=> Guanosine 3',5'-bis(diphosphate). Guanosine 3'-diphosphate 5'-triphosphate + H2O <=> Guanosine 3',5'-bis(diphosphate) + Orthophosphate (R03409, EC 3.6.1.11, 3.6.1.40). Catalysed by exopolyphosphatase / guanosine-5'-triphosphate,3'-diphosphate pyrophosphatase: ppx (FEM44_02480), gppA (FEM44_09785).
- Guanosine 3',5'-bis(diphosphate) <=> GDP. Guanosine 3',5'-bis(diphosphate) + H2O <=> GDP + Diphosphate (R00336, EC 3.1.7.2). Catalysed by GTP diphosphokinase / guanosine-3',5'-bis(diphosphate) 3'-diphosphatase: spoT.
- GTP => 3',5'-Cyclic GMP. GTP <=> 3',5'-Cyclic GMP + Diphosphate (R00434, EC 4.6.1.1). Catalysed by adenylate cyclase, class 1: cyaA.
- GTP => dGTP. GTP + Formate <=> dGTP + CO2 + H2O (R11633, EC 1.1.98.6). Catalysed by ribonucleoside-triphosphate reductase (formate): nrdD.
- ITP => IDP. ITP + H2O <=> IDP + Orthophosphate (R00719, EC 3.6.1.73). Catalysed by inosine/xanthosine triphosphatase: yjjX (FEM44_14475).
- IDP <=> ITP. ATP + IDP <=> ADP + ITP (R00722, EC 2.7.4.6). Catalysed by nucleoside-diphosphate kinase: FEM44_02580.
- ITP => IMP. ITP + H2O <=> IMP + Diphosphate (R00720, EC 3.6.1.66). Catalysed by XTP/dITP diphosphohydrolase: FEM44_04670; nucleoside triphosphate diphosphatase: mazG.
- ADP-ribose => D-Ribose 5-phosphate. ADP-ribose + H2O <=> AMP + D-Ribose 5-phosphate (R01054, EC 3.6.1.13, 3.6.1.-). Catalysed by ADP-ribose diphosphatase: FEM44_06240; ADP compounds hydrolase: nudE (FEM44_07935).
- alpha-D-Ribose 1-phosphate <=> D-Ribose 5-phosphate (R01057, EC 5.4.2.2, 5.4.2.7). Catalysed by phosphoglucomutase: FEM44_17850; phosphopentomutase: FEM44_07850, deoB (FEM44_14420).
- XTP => Xanthosine 5'-phosphate. XTP + H2O <=> Xanthosine 5'-phosphate + Diphosphate (R02720, EC 3.6.1.66). Catalysed by XTP/dITP diphosphohydrolase: FEM44_04670.
- dIDP <=> dITP. ATP + dIDP <=> ADP + dITP (R03530, EC 2.7.4.6). Catalysed by nucleoside-diphosphate kinase: FEM44_02580.
- dITP => 2'-Deoxyinosine 5'-phosphate. dITP + H2O <=> 2'-Deoxyinosine 5'-phosphate + Diphosphate (R03531, EC 3.6.1.66). Catalysed by XTP/dITP diphosphohydrolase: FEM44_04670.
- 2',3'-Cyclic AMP => 3'-AMP. 2',3'-Cyclic AMP + H2O <=> 3'-AMP (R03537, EC 3.1.4.16). Catalysed by 2',3'-cyclic-nucleotide 2'-phosphodiesterase / 3'-nucleotidase: cpdB (FEM44_13770).
- 3'-AMP => Adenosine. 3'-AMP + H2O <=> Adenosine + Orthophosphate (R01562, EC 3.1.3.6). Catalysed by 2',3'-cyclic-nucleotide 2'-phosphodiesterase / 3'-nucleotidase: cpdB; 5'/3'-nucleotidase: surE.
- 2',3'-Cyclic GMP => Guanosine 3'-phosphate. 2',3'-Cyclic GMP + H2O <=> Guanosine 3'-phosphate (R05135, EC 3.1.4.16). Catalysed by 2',3'-cyclic-nucleotide 2'-phosphodiesterase / 3'-nucleotidase: cpdB.
- Guanosine 3'-phosphate => Guanosine. Guanosine 3'-phosphate + H2O <=> Guanosine + Orthophosphate (R02148, EC 3.1.3.6). Catalysed by 2',3'-cyclic-nucleotide 2'-phosphodiesterase / 3'-nucleotidase: cpdB; 5'/3'-nucleotidase: surE.
- Sulfate => Adenylyl sulfate. ATP + Sulfate <=> Diphosphate + Adenylyl sulfate (R00529, EC 2.7.7.4). Catalysed by sulfate adenylyltransferase subunit 1: cysN (FEM44_03645); sulfate adenylyltransferase subunit 2: cysD (FEM44_03650).
- Adenylyl sulfate => 3'-Phosphoadenylyl sulfate. ATP + Adenylyl sulfate <=> ADP + 3'-Phosphoadenylyl sulfate (R00509, EC 2.7.1.25). Catalysed by adenylylsulfate kinase: cysC (FEM44_03640).

## Modules complete in this genome
- De novo purine biosynthesis, PRPP + glutamine => IMP (M00048)
- Adenine ribonucleotide biosynthesis, IMP => ADP,ATP (M00049)
- Guanine ribonucleotide biosynthesis, IMP => GDP,GTP (M00050)
- Deoxyribonucleotide biosynthesis, ADP/GDP/CDP/UDP => dATP/dGTP/dCTP/dUTP (M00053)
- PRPP biosynthesis, ribose-5P => PRPP (M00005)
- Guanine ribonucleotide degradation, GMP => Urate (M00959)
- Adenine ribonucleotide degradation, AMP => Urate (M00958)
